Monobactam biosynthesis - Comamonas odontotermitis
KEGG pathway codo00261
Organism: Comamonas odontotermitis (Prokaryotes > Bacteria > Betaproteobacteria > Comamonas)
The steps and any description are KEGG's general ones. This genome's genes are matched to them by orthology.
Class: Metabolism > Biosynthesis of other secondary metabolites

Monobactams are beta-lactam antibiotics containing a monocyclic beta-lactam nucleus, which is structurally different from penicillin and cephalosporin core structures with another fused ring. This diagram shows biosynthesis of nocardicin A, a naturally occurring monobactam, via the pentapeptide formed by condensation of L-4-hydroxyphenylglycine (L-pHPG), L-arginine and L-serine. Other naturally occurring monobactams are also shown but the biosynthetic pathway is not yet fully characterized. Sulfazecin and other 3-aminomonobactamic acid derivatives are derived from serine or threonine, and tabtoxinine-beta-lactam is a phytotoxin. Aztreonam, a synthetic monobactam originally isolated as SQ 26,180 from Chromobacterium violaceum, is the first clinically used monobactam.

## Reactions
  L-Aspartate => 4-Phospho-L-aspartate. ATP + L-Aspartate <=> ADP + 4-Phospho-L-aspartate (R00480, EC 2.7.2.4). Catalysed by aspartate kinase: LAD35_13055.
  Sulfate => Adenylyl sulfate. ATP + Sulfate <=> Diphosphate + Adenylyl sulfate (R00529, EC 2.7.7.4). Catalysed by sulfate adenylyltransferase subunit 1: LAD35_10425; sulfate adenylyltransferase subunit 2: cysD (LAD35_10420).
  Pyruvate + L-Aspartate 4-semialdehyde => (2S,4S)-4-Hydroxy-2,3,4,5-tetrahydrodipicolinate. L-Aspartate 4-semialdehyde + Pyruvate <=> (2S,4S)-4-Hydroxy-2,3,4,5-tetrahydrodipicolinate + H2O (R10147, EC 4.3.3.7). Catalysed by 4-hydroxy-tetrahydrodipicolinate synthase: dapA (LAD35_15595).
  (2S,4S)-4-Hydroxy-2,3,4,5-tetrahydrodipicolinate => 2,3,4,5-Tetrahydrodipicolinate. 2,3,4,5-Tetrahydrodipicolinate + NAD+ + H2O <=> (2S,4S)-4-Hydroxy-2,3,4,5-tetrahydrodipicolinate + NADH + H+ (R04198, EC 1.17.1.8). Catalysed by 4-hydroxy-tetrahydrodipicolinate reductase: dapB (LAD35_02590).
  (2S,4S)-4-Hydroxy-2,3,4,5-tetrahydrodipicolinate => 2,3,4,5-Tetrahydrodipicolinate. 2,3,4,5-Tetrahydrodipicolinate + NADP+ + H2O <=> (2S,4S)-4-Hydroxy-2,3,4,5-tetrahydrodipicolinate + NADPH + H+ (R04199, EC 1.17.1.8). Catalysed by 4-hydroxy-tetrahydrodipicolinate reductase: dapB.
  (S)-4-Hydroxymandelate => 4-Hydroxyphenylglyoxylate. (S)-4-Hydroxymandelate + Oxygen <=> 4-Hydroxyphenylglyoxylate + Hydrogen peroxide (R06633, EC 1.1.3.46). Catalysed by 4-hydroxymandelate oxidase: LAD35_07210.

## Other genes on the map
  asd (LAD35_16115): aspartate-semialdehyde dehydrogenase [K00133; EC 1.2.1.11]
